beta-Lactam resistance - Paracoccus methylovorus
KEGG pathway pmeh01501
Organism: Paracoccus methylovorus (Prokaryotes > Bacteria > Alphaproteobacteria > Paracoccus)
Projected from a reference pathway through KEGG orthologs, so not all of it need apply to this organism.
Class: Human Diseases > Drug resistance: antimicrobial

Interactions and regulation (reference wiring, genes placed by orthology):
  Key: -> activation, -| inhibition, => induced expression, =| repressed expression, --- binding, -+- dissociation, ..> indirect effect, -/- lost interaction, ... state change.
  UDPMurNAc(oyl-L-Ala-D-gamma-Glu-L-Lys-D-Ala-D-Ala) -| JWJ88_09530 [ampR]
  JWJ88_09530 [ampR] =| JWJ88_09535 [ampC]
  nagZ/JWJ88_21210 [nagZ] -| JWJ88_09530 [ampR] (indirect effect)
  JWJ88_20485 [ompU]/JWJ88_00235 [ompU] -> beta-Lactam antibiotics
  beta-Lactam antibiotics -| JWJ88_04340 [mrcA]; mrdA; JWJ88_02110 [ftsI]; the complex of JWJ88_20320 [acrB] group (JWJ88_20320 [acrB], JWJ88_12135 [acrB], JWJ88_00445 [acrB], JWJ88_19200 [acrB]) + JWJ88_19195 [acrA] group (JWJ88_19195 [acrA], JWJ88_20325 [acrA], JWJ88_12130 [acrA], JWJ88_00450 [acrA]) + JWJ88_00415 [tolC]
  beta-Lactam antibiotics -> oppB group (oppB, JWJ88_05480 [oppA], JWJ88_05490 [oppC], JWJ88_21655 [oppD], JWJ88_05495 [oppD], JWJ88_05500 [oppF]) (indirect effect)
  oppB group -> nagZ/JWJ88_21210 [nagZ] (indirect effect)
  JWJ88_09535 [ampC] -| beta-Lactam antibiotics

Genes:
  JWJ88_20485: porin [K08720]
  JWJ88_00235: porin [K08720]
  JWJ88_21210: glycoside hydrolase [K01207; EC 3.2.1.52]
  nagZ (JWJ88_04080): beta-N-acetylhexosaminidase [K01207; EC 3.2.1.52]
  JWJ88_09530: LysR family transcriptional regulator [K17850]
  JWJ88_09535: beta-lactamase [K01467; EC 3.5.2.6]
  JWJ88_05480: peptide ABC transporter substrate-binding protein [K15580]
  oppB (JWJ88_05485): oligopeptide ABC transporter permease OppB [K15581]
  JWJ88_05490: ABC transporter permease subunit [K15582]
  JWJ88_21655: ABC transporter ATP-binding protein [K15583]
  JWJ88_05495: ATP-binding cassette domain-containing protein [K15583]
  JWJ88_05500: ATP-binding cassette domain-containing protein [K10823]
  JWJ88_19195: efflux RND transporter periplasmic adaptor subunit [K03585]
  JWJ88_20325: efflux RND transporter periplasmic adaptor subunit [K03585]
  JWJ88_12130: efflux RND transporter periplasmic adaptor subunit [K03585]
  JWJ88_00450: efflux RND transporter periplasmic adaptor subunit [K03585]
  JWJ88_20320: multidrug efflux RND transporter permease subunit [K18138]
  JWJ88_12135: efflux RND transporter permease subunit [K18138]
  JWJ88_00445: efflux RND transporter permease subunit [K18138]
  JWJ88_19200: efflux RND transporter permease subunit [K18138]
  JWJ88_00415: TolC family outer membrane protein [K12340]
  JWJ88_04340: penicillin-binding protein 1A [K05366; EC 2.4.99.28, 3.4.16.4]
  mrdA (JWJ88_05150): penicillin-binding protein 2 [K05515; EC 3.4.16.4]
  JWJ88_02110: penicillin-binding protein 2 [K03587; EC 3.4.16.4]
